Carbon fixation in photosynthetic organisms - Sinorhizobium numidicum
KEGG pathway enu00710
Organism: Sinorhizobium numidicum (Prokaryotes > Bacteria > Alphaproteobacteria > Sinorhizobium)
The steps and any description are KEGG's general ones. This genome's genes are matched to them by orthology.
Class: Metabolism > Energy metabolism

Reductive pentose phosphate cycle (Calvin cycle) (module M00165, complete in this genome):
1. CO2 + D-Ribulose 1,5-bisphosphate => 3-Phospho-D-glycerate. D-Ribulose 1,5-bisphosphate + CO2 + H2O <=> 2 3-Phospho-D-glycerate (R00024, EC 4.1.1.39). Catalysed by ribulose-bisphosphate carboxylase large chain: PYH37_001426; ribulose-bisphosphate carboxylase small chain: PYH37_001427.
2. 3-Phospho-D-glycerate => 3-Phospho-D-glyceroyl phosphate. ATP + 3-Phospho-D-glycerate <=> ADP + 3-Phospho-D-glyceroyl phosphate (R01512, EC 2.7.2.3). Catalysed by phosphoglycerate kinase: PYH37_005321.
3. 3-Phospho-D-glyceroyl phosphate => D-Glyceraldehyde 3-phosphate. D-Glyceraldehyde 3-phosphate + Orthophosphate + NAD+ <=> 3-Phospho-D-glyceroyl phosphate + NADH + H+ (R01061, EC 1.2.1.12). Catalysed by glyceraldehyde 3-phosphate dehydrogenase (phosphorylating): gap (PYH37_005319).
4. D-Glyceraldehyde 3-phosphate <=> Glycerone phosphate (R01015, EC 5.3.1.1). Catalysed by triosephosphate isomerase (TIM): tpiA (PYH37_003685).
5. D-Glyceraldehyde 3-phosphate + Glycerone phosphate => D-Fructose 1,6-bisphosphate. D-Fructose 1,6-bisphosphate <=> Glycerone phosphate + D-Glyceraldehyde 3-phosphate (R01068, EC 4.1.2.13). Catalysed by fructose-bisphosphate aldolase, class I: PYH37_005322; fructose-bisphosphate aldolase, class II: fba (PYH37_000724), fba (PYH37_001425).
6. D-Fructose 1,6-bisphosphate => D-Fructose 6-phosphate. D-Fructose 1,6-bisphosphate + H2O <=> D-Fructose 6-phosphate + Orthophosphate (R00762, EC 3.1.3.11). Catalysed by fructose-1,6-bisphosphatase I: PYH37_001422.
7. D-Fructose 6-phosphate + D-Glyceraldehyde 3-phosphate <=> D-Erythrose 4-phosphate + D-Xylulose 5-phosphate (R01067, EC 2.2.1.1). Catalysed by transketolase: PYH37_003895, PYH37_003896, tkt (PYH37_005318), tkt (PYH37_001424), PYH37_001549.
8. D-Erythrose 4-phosphate + Glycerone phosphate => Sedoheptulose 1,7-bisphosphate. Sedoheptulose 1,7-bisphosphate <=> Glycerone phosphate + D-Erythrose 4-phosphate (R01829, EC 4.1.2.13). Catalysed by fructose-bisphosphate aldolase, class I: PYH37_005322; fructose-bisphosphate aldolase, class II: fba.
9. From the product of step 7: D-Erythrose 4-phosphate + D-Fructose 6-phosphate => Sedoheptulose 7-phosphate + D-Glyceraldehyde 3-phosphate. Sedoheptulose 7-phosphate + D-Glyceraldehyde 3-phosphate <=> D-Erythrose 4-phosphate + D-Fructose 6-phosphate (R08575, EC 2.2.1.2). Catalysed by transaldolase: fsa (PYH37_005589).
10. From the product of step 8: Sedoheptulose 1,7-bisphosphate => Sedoheptulose 7-phosphate. Reaction R01845. No gene is listed for this step.
11. Sedoheptulose 7-phosphate + D-Glyceraldehyde 3-phosphate <=> D-Ribose 5-phosphate + D-Xylulose 5-phosphate (R01641, EC 2.2.1.1). Catalysed by transketolase: PYH37_003895, PYH37_003896, tkt, PYH37_001549.
12. D-Ribose 5-phosphate <=> D-Ribulose 5-phosphate (R01056, EC 5.3.1.6). Catalysed by ribose 5-phosphate isomerase A: rpiA (PYH37_004238).
13. From the product of step 11: D-Xylulose 5-phosphate => D-Ribulose 5-phosphate. D-Ribulose 5-phosphate <=> D-Xylulose 5-phosphate (R01529, EC 5.1.3.1). Catalysed by ribulose-phosphate 3-epimerase: rpe (PYH37_004147), rpe (PYH37_001429).
14. D-Ribulose 5-phosphate => D-Ribulose 1,5-bisphosphate. ATP + D-Ribulose 5-phosphate <=> ADP + D-Ribulose 1,5-bisphosphate (R01523, EC 2.7.1.19). Catalysed by phosphoribulokinase: PYH37_001423.

CAM (Crassulacean acid metabolism), light (module M00169, complete in this genome):
1. (S)-Malate <=> Pyruvate + CO2. (S)-Malate + NADP+ <=> Pyruvate + CO2 + NADPH + H+ (R00216, EC 1.1.1.40). Catalysed by malate dehydrogenase (oxaloacetate-decarboxylating)(NADP+): PYH37_002603, PYH37_004219, PYH37_006375.
2. Pyruvate => Phosphoenolpyruvate. ATP + Pyruvate + Orthophosphate <=> AMP + Phosphoenolpyruvate + Diphosphate (R00206, EC 2.7.9.1). Catalysed by pyruvate, orthophosphate dikinase: ppdK (PYH37_003156).

Further reactions:
Oxaloacetate => (S)-Malate. (S)-Malate + NAD+ <=> Oxaloacetate + NADH + H+ (R00342, EC 1.1.1.37). Catalysed by malate dehydrogenase: mdh (PYH37_005603).
Oxaloacetate => Phosphoenolpyruvate. ATP + Oxaloacetate <=> ADP + Phosphoenolpyruvate + CO2 (R00341, EC 4.1.1.49). Catalysed by phosphoenolpyruvate carboxykinase (ATP): PYH37_002234.

Modules complete in this genome:
Reductive pentose phosphate cycle (Calvin cycle) (M00165)
CAM (Crassulacean acid metabolism), light (M00169)
